NAD(+) biosynthesis in Kluyvera georgiana ATCC 51603

Class: Cofactor biosynthesis. Proteins placed by automatic annotation (unreviewed entries).

Sub-pathway: iminoaspartate from L-aspartate (oxidase route)
Step 1 of 1: L-aspartate oxidase (EC 1.4.3.16). Genes: M989_01251 (A0A1B7K4L0)
  L-aspartate + O2 = iminosuccinate + H2O2 [RHEA:25876]

Sub-pathway: nicotinate D-ribonucleotide from nicotinate
Step 1 of 1: nicotinate phosphoribosyltransferase (EC 6.3.4.21). Genes: pncB (M989_04329, A0A1B7JDQ3)
  5-phospho-alpha-D-ribose 1-diphosphate + nicotinate + ATP + H2O = nicotinate beta-D-ribonucleotide + ADP + phosphate + diphosphate [RHEA:36163]

Sub-pathway: deamido-NAD(+) from nicotinate D-ribonucleotide
Step 1 of 1: nicotinate-nucleotide adenylyltransferase (EC 2.7.7.18). Genes: nadD (M989_04008, A0A1B7JFL8)
  nicotinate beta-D-ribonucleotide + ATP + H(+) = deamido-NAD(+) + diphosphate [RHEA:22860]

Sub-pathway: NAD(+) from deamido-NAD(+) (ammonia route)
Step 1 of 1: NAD(+) synthase (EC 6.3.1.5). Genes: nadE (M989_02724, A0A1B7JW00)
  deamido-NAD(+) + NH4(+) + ATP = AMP + diphosphate + NAD(+) + H(+) [RHEA:21188]

Sub-pathway: quinolinate from iminoaspartate
Step 1 of 1: quinolinate synthase (EC 2.5.1.72). Genes: nadA (M989_04090, A0A1B7JFX3)
  iminosuccinate + dihydroxyacetone phosphate = quinolinate + phosphate + 2 H2O + H(+) [RHEA:25888]

Not placed at a step:
Other members. Genes: M989_03536 (A0A1B7JMX9)
